Pathway: Thiamine metabolism - Escherichia sp. E4742
KEGG pathway esz00730
Organism: Escherichia sp. E4742 (Prokaryotes > Bacteria > Enterobacteria > Escherichia)
Derived from the reference map by orthology, which does not show that the pathway is active here.
Class: Metabolism > Metabolism of cofactors and vitamins

Thiamine biosynthesis, prokaryotes, AIR (+ DXP/tyrosine) => TMP/TPP (module M00127, complete in this genome)
1. Sulfur-carrier protein => Adenylyl-[sulfur-carrier protein]. Sulfur-carrier protein + ATP <=> Adenylyl-[sulfur-carrier protein] + Diphosphate (R07459, EC 2.7.7.73). Catalysed by sulfur carrier protein ThiS adenylyltransferase: thiF (FEM44_11695).
2. Adenylyl-[sulfur-carrier protein] => Thiocarboxy-[sulfur-carrier protein]. [Enzyme]-S-sulfanylcysteine + Adenylyl-[sulfur-carrier protein] + Reduced acceptor <=> AMP + Thiocarboxy-[sulfur-carrier protein] + [Enzyme]-cysteine + Acceptor (R07461, EC 2.8.1.4). Catalysed by tRNA uracil 4-sulfurtransferase: thiI (FEM44_16655).
3. New starting compound: L-Tyrosine => Iminoglycine. L-Tyrosine + S-Adenosyl-L-methionine + Reduced acceptor <=> Iminoglycine + 4-Cresol + 5'-Deoxyadenosine + L-Methionine + Acceptor (R10246, EC 4.1.99.19). Catalysed by 2-iminoacetate synthase: thiH (FEM44_11680).
4. 1-Deoxy-D-xylulose 5-phosphate + Iminoglycine + Thiocarboxy-[sulfur-carrier protein] => 2-[(2R,5Z)-2-Carboxy-4-methylthiazol-5(2H)-ylidene]ethyl phosphate. 1-Deoxy-D-xylulose 5-phosphate + Iminoglycine + Thiocarboxy-[sulfur-carrier protein] <=> 2-[(2R,5Z)-2-Carboxy-4-methylthiazol-5(2H)-ylidene]ethyl phosphate + Sulfur-carrier protein + 2 H2O (R10247, EC 2.8.1.10). Catalysed by thiazole synthase: FEM44_11685.
5. 2-[(2R,5Z)-2-Carboxy-4-methylthiazol-5(2H)-ylidene]ethyl phosphate => 2-(2-Carboxy-4-methylthiazol-5-yl)ethyl phosphate. Reaction R09977. No gene is listed for this step.
6. New starting compound: Aminoimidazole ribotide => 4-Amino-2-methyl-5-(phosphooxymethyl)pyrimidine. Aminoimidazole ribotide + S-Adenosyl-L-methionine <=> 4-Amino-2-methyl-5-(phosphooxymethyl)pyrimidine + 5'-Deoxyadenosine + L-Methionine + Formate + CO (R03472, EC 4.1.99.17). Catalysed by phosphomethylpyrimidine synthase: thiC (FEM44_11705).
7. 4-Amino-2-methyl-5-(phosphooxymethyl)pyrimidine => 4-Amino-5-hydroxymethyl-2-methylpyrimidine diphosphate. ATP + 4-Amino-2-methyl-5-(phosphooxymethyl)pyrimidine <=> ADP + 4-Amino-5-hydroxymethyl-2-methylpyrimidine diphosphate (R04509, EC 2.7.4.7). Catalysed by hydroxymethylpyrimidine/phosphomethylpyrimidine kinase: thiD (FEM44_00730).
8. 4-Amino-5-hydroxymethyl-2-methylpyrimidine diphosphate + 2-(2-Carboxy-4-methylthiazol-5-yl)ethyl phosphate => Thiamin monophosphate. 4-Amino-5-hydroxymethyl-2-methylpyrimidine diphosphate + 2-(2-Carboxy-4-methylthiazol-5-yl)ethyl phosphate <=> Thiamin monophosphate + Diphosphate + CO2 (R10712, EC 2.5.1.3). Catalysed by thiamine-phosphate pyrophosphorylase: thiE (FEM44_11700).
9. Thiamin monophosphate => Thiamin diphosphate. ATP + Thiamin monophosphate <=> ADP + Thiamin diphosphate (R00617, EC 2.7.4.16). Catalysed by thiamine-monophosphate kinase: thiL (FEM44_16625).

Thiamine salvage pathway, HMP/HET => TMP (module M00899, complete in this genome)
1. 5-(2-Hydroxyethyl)-4-methylthiazole => 4-Methyl-5-(2-phosphooxyethyl)thiazole. ATP + 5-(2-Hydroxyethyl)-4-methylthiazole <=> ADP + 4-Methyl-5-(2-phosphooxyethyl)thiazole (R04448, EC 2.7.1.50). Catalysed by hydroxyethylthiazole kinase: thiM (FEM44_00735).
2. New starting compound: 4-Amino-5-hydroxymethyl-2-methylpyrimidine => 4-Amino-2-methyl-5-(phosphooxymethyl)pyrimidine. ATP + 4-Amino-5-hydroxymethyl-2-methylpyrimidine <=> ADP + 4-Amino-2-methyl-5-(phosphooxymethyl)pyrimidine (R03471, EC 2.7.1.49). Catalysed by hydroxymethylpyrimidine/phosphomethylpyrimidine kinase: thiD.
3. 4-Amino-2-methyl-5-(phosphooxymethyl)pyrimidine => 4-Amino-5-hydroxymethyl-2-methylpyrimidine diphosphate. Reaction R04509 (thiD), as in step 7 of module M00127.
4. 4-Amino-5-hydroxymethyl-2-methylpyrimidine diphosphate + 4-Methyl-5-(2-phosphooxyethyl)thiazole => Thiamin monophosphate. 4-Amino-5-hydroxymethyl-2-methylpyrimidine diphosphate + 4-Methyl-5-(2-phosphooxyethyl)thiazole <=> Diphosphate + Thiamin monophosphate (R03223, EC 2.5.1.3). Catalysed by thiamine-phosphate pyrophosphorylase: thiE.

Further reactions
* Thiamin monophosphate => Thiamine. Thiamin monophosphate + H2O <=> Thiamine + Orthophosphate (R02135, EC 3.1.3.1, 3.1.3.100). Catalysed by alkaline phosphatase: phoA (FEM44_16455); ribosome biogenesis GTPase / thiamine phosphate phosphatase: rsgA (FEM44_13465).
* Thiamin diphosphate => Thiamin monophosphate. Thiamin diphosphate + H2O <=> Thiamin monophosphate + Orthophosphate (R00615, EC 3.6.1.-). Catalysed by ribosome biogenesis GTPase / thiamine phosphate phosphatase: rsgA.
* Thiamin diphosphate => Thiamin triphosphate. Thiamin diphosphate + ADP <=> Thiamin triphosphate + AMP (R11319, EC 2.7.4.3). Catalysed by adenylate kinase: FEM44_16910.
* Thiamine => Thiamin monophosphate. ATP + Thiamine <=> ADP + Thiamin monophosphate (R02134, EC 2.7.1.89). Catalysed by thiamine kinase: thiK (FEM44_20350).
* D-Glyceraldehyde 3-phosphate + Pyruvate => 1-Deoxy-D-xylulose 5-phosphate. Pyruvate + D-Glyceraldehyde 3-phosphate <=> 1-Deoxy-D-xylulose 5-phosphate + CO2 (R05636, EC 2.2.1.7). Catalysed by 1-deoxy-D-xylulose-5-phosphate synthase: FEM44_16640.
* [Enzyme]-cysteine + L-Cysteine => [Enzyme]-S-sulfanylcysteine. [Enzyme]-cysteine + L-Cysteine <=> [Enzyme]-S-sulfanylcysteine + L-Alanine (R07460, EC 2.8.1.7). Catalysed by cysteine desulfurase: FEM44_02640.

Modules complete in this genome
* Thiamine biosynthesis, prokaryotes, AIR (+ DXP/tyrosine) => TMP/TPP (M00127)
* Thiamine salvage pathway, HMP/HET => TMP (M00899)
